Organism: Olea europaea
Source: MapMan bin assignment (PLAZA 5.0)

Genes assigned to this bin (1):
- Oeu026263.1

MapMan bin: Cellular respiration > oxidative phosphorylation > cytochrome c oxidase complex > accessory assembly components > component SURF1
Identifier: 2.4.5.2.8
Parent bin: Cellular respiration > oxidative phosphorylation > cytochrome c oxidase complex > accessory assembly components
